# Terpenoid backbone biosynthesis - Cotesia typhae
KEGG pathway ctyp00900
Organism: Cotesia typhae (Eukaryotes > Animals > Insects > Hymenoptera)
The steps and any description are KEGG's general ones. This genome's genes are matched to them by orthology.
Only part of this genome's gene assignments is listed here.
Class: Metabolism > Metabolism of terpenoids and polyketides

Terpenoids, also known as isoprenoids, are a large class of natural products consisting of isoprene (C5) units. There are two biosynthetic pathways, the mevalonate pathway and the non-mevalonate pathway or the MEP/DOXP pathway, for the terpenoid building blocks: isopentenyl diphosphate (IPP) and dimethylallyl diphosphate (DMAPP). The action of prenyltransferases then generates higher-order building blocks: geranyl diphosphate (GPP), farsenyl diphosphate (FPP), and geranylgeranyl diphosphate (GGPP), which are the precursors of monoterpenoids (C10), sesquiterpenoids (C15), and diterpenoids (C20), respectively. Condensation of these building blocks gives rise to the precursors of sterols (C30) and carotenoids (C40). The MEP/DOXP pathway is absent in higher animals and fungi, but in green plants the MEP/DOXP and mevalonate pathways co-exist in separate cellular compartments. The MEP/DOXP pathway, operating in the plastids, is responsible for the formation of essential oil monoterpenes and linalyl acetate, some sesquiterpenes, diterpenes, and carotenoids and phytol. The mevalonate pathway, operating in the cytosol, gives rise to triterpenes, sterols, and most sesquiterpenes.

C5 isoprenoid biosynthesis, mevalonate pathway (module M00095, complete in this genome):
1. Acetyl-CoA <=> Acetoacetyl-CoA. 2 Acetyl-CoA <=> CoA + Acetoacetyl-CoA (R00238, EC 2.3.1.9). Catalysed by acetyl-CoA C-acetyltransferase: Acat2 (141527406), Acat1 (141527528).
2. Acetoacetyl-CoA + Acetyl-CoA => (S)-3-Hydroxy-3-methylglutaryl-CoA. (S)-3-Hydroxy-3-methylglutaryl-CoA + CoA <=> Acetyl-CoA + H2O + Acetoacetyl-CoA (R01978, EC 2.3.3.10). Catalysed by hydroxymethylglutaryl-CoA synthase: Hmgs (141536856).
3. (S)-3-Hydroxy-3-methylglutaryl-CoA => (R)-Mevalonate. (R)-Mevalonate + CoA + 2 NADP+ <=> (S)-3-Hydroxy-3-methylglutaryl-CoA + 2 NADPH + 2 H+ (R02082, EC 1.1.1.34). Catalysed by hydroxymethylglutaryl-CoA reductase (NADPH): Hmgcr (141531408).
4. (R)-Mevalonate => (R)-5-Phosphomevalonate. ATP + (R)-Mevalonate <=> ADP + (R)-5-Phosphomevalonate (R02245, EC 2.7.1.36). Catalysed by mevalonate kinase: 141537501.
5. (R)-5-Phosphomevalonate => (R)-5-Diphosphomevalonate. ATP + (R)-5-Phosphomevalonate <=> ADP + (R)-5-Diphosphomevalonate (R03245, EC 2.7.4.2). Catalysed by phosphomevalonate kinase: Pmvk (141528043).
6. (R)-5-Diphosphomevalonate => Isopentenyl diphosphate. ATP + (R)-5-Diphosphomevalonate <=> ADP + Orthophosphate + Isopentenyl diphosphate + CO2 (R01121, EC 4.1.1.33). Catalysed by diphosphomevalonate decarboxylase: Mvd (141529100).
7. Isopentenyl diphosphate <=> Dimethylallyl diphosphate (R01123, EC 5.3.3.2). Catalysed by isopentenyl-diphosphate Delta-isomerase: Idi (141530770).

C10-C20 isoprenoid biosynthesis, non-plant eukaryotes (module M00367, complete in this genome):
1. Dimethylallyl diphosphate + Isopentenyl diphosphate => Geranyl diphosphate. Dimethylallyl diphosphate + Isopentenyl diphosphate <=> Diphosphate + Geranyl diphosphate (R01658, EC 2.5.1.1). Catalysed by farnesyl diphosphate synthase: 141531021; geranylgeranyl diphosphate synthase, type III: Qm (141524500).
2. Geranyl diphosphate + Isopentenyl diphosphate => trans,trans-Farnesyl diphosphate. Geranyl diphosphate + Isopentenyl diphosphate <=> Diphosphate + trans,trans-Farnesyl diphosphate (R02003, EC 2.5.1.10). Catalysed by farnesyl diphosphate synthase: 141531021; geranylgeranyl diphosphate synthase, type III: Qm.
3. trans,trans-Farnesyl diphosphate + Isopentenyl diphosphate => Geranylgeranyl diphosphate. trans,trans-Farnesyl diphosphate + Isopentenyl diphosphate <=> Diphosphate + Geranylgeranyl diphosphate (R02061, EC 2.5.1.29). Catalysed by geranylgeranyl diphosphate synthase, type III: Qm.

Further reactions:
trans,trans-Farnesyl diphosphate => ditrans,polycis-Polyprenyl diphosphate. trans,trans-Farnesyl diphosphate + n Isopentenyl diphosphate <=> ditrans,polycis-Polyprenyl diphosphate + n Diphosphate (R05556, EC 2.5.1.87). Catalysed by ditrans,polycis-polyprenyl diphosphate synthase: Dhdds (141535086); dehydrodolichyl diphosphate syntase complex subunit NUS1: Tango14 (141525433).
trans,trans-Farnesyl diphosphate => all-trans-Decaprenyl diphosphate. trans,trans-Farnesyl diphosphate + 7 Isopentenyl diphosphate <=> all-trans-Decaprenyl diphosphate + 7 Diphosphate (R09249, EC 2.5.1.91). Catalysed by decaprenyl-diphosphate synthase subunit 1: Qless (141524125); decaprenyl-diphosphate synthase subunit 2: Pdss2 (141527994).
trans,trans-Farnesyl diphosphate => S-Farnesyl protein. trans,trans-Farnesyl diphosphate + Protein-cysteine <=> S-Farnesyl protein + Diphosphate (R09844, EC 2.5.1.58). Catalysed by protein farnesyltransferase subunit beta: Fntb (141537318); protein farnesyltransferase/geranylgeranyltransferase type-1 subunit alpha: Fnta (141533922).
S-Farnesyl protein => Protein C-terminal S-farnesyl-L-cysteine. S-Farnesyl protein + H2O <=> Protein C-terminal S-farnesyl-L-cysteine + Peptide (R09845, EC 3.4.24.84). Catalysed by STE24 endopeptidase: 141527657; intramembrane prenyl-peptidase: Sras (141531051).
Protein C-terminal S-farnesyl-L-cysteine => Protein C-terminal S-farnesyl-L-cysteine methyl ester. S-Adenosyl-L-methionine + Protein C-terminal S-farnesyl-L-cysteine <=> S-Adenosyl-L-homocysteine + Protein C-terminal S-farnesyl-L-cysteine methyl ester (R04496, EC 2.1.1.100). Catalysed by protein-S-isoprenylcysteine O-methyltransferase: Ste14 (141534698).

Modules complete in this genome:
C10-C20 isoprenoid biosynthesis, non-plant eukaryotes (M00367)
C5 isoprenoid biosynthesis, mevalonate pathway (M00095)
